A KEGG organism pathway
Organism: Gibbsiella quercinecans (Prokaryotes > Bacteria > Enterobacteria > Gibbsiella)
The steps and any description are KEGG's general ones. This genome's genes are matched to them by orthology.

## Reactions
- Benzyl alcohol => Benzaldehyde. Benzyl alcohol + NAD+ <=> Benzaldehyde + NADH + H+ (R01763, EC 1.1.1.90). Catalysed by aryl-alcohol dehydrogenase: AWC35_04750.
- 3-Chloro-2-methyldienelactone => 3-Chloro-2-methylmaleylacetate. 3-Chloro-2-methyldienelactone + H2O <=> 3-Chloro-2-methylmaleylacetate (R09220, EC 3.1.1.45). Catalysed by carboxymethylenebutenolidase: AWC35_10325, AWC35_20755.
- 2-Chloro-5-methyl-cis-dienelactone => 2-Chloro-5-methylmaleylacetate. 2-Chloro-5-methyl-cis-dienelactone + H2O <=> 2-Chloro-5-methylmaleylacetate (R09222, EC 3.1.1.45). Catalysed by carboxymethylenebutenolidase: AWC35_10325, AWC35_20755.

This pathway is Toluene degradation - Gibbsiella quercinecans.
KEGG pathway gqu00623
Class: Metabolism > Xenobiotics biodegradation and metabolism
